Amino sugar and nucleotide sugar metabolism - Vagococcus penaei
KEGG pathway vpi00520
Organism: Vagococcus penaei (Prokaryotes > Bacteria > Bacilli > Vagococcus)
Genes are placed on KEGG's reference pathway by orthology. The organism may not use every step.
Class: Metabolism > Carbohydrate metabolism

## UDP-MurNAc biosynthesis, Fru-6P => UDP-MurNAc (module M00995, complete in this genome)
1. D-Fructose 6-phosphate => D-Glucosamine 6-phosphate. L-Glutamine + D-Fructose 6-phosphate <=> L-Glutamate + D-Glucosamine 6-phosphate (R00768, EC 2.6.1.16). Catalysed by glutamine---fructose-6-phosphate transaminase (isomerizing): BW732_02290.
2. D-Glucosamine 6-phosphate <=> alpha-D-Glucosamine 1-phosphate. alpha-D-Glucosamine 1-phosphate <=> D-Glucosamine 6-phosphate (R02060, EC 5.4.2.10). Catalysed by phosphoglucosamine mutase: BW732_02295.
3. alpha-D-Glucosamine 1-phosphate => N-Acetyl-alpha-D-glucosamine 1-phosphate. Acetyl-CoA + alpha-D-Glucosamine 1-phosphate <=> CoA + N-Acetyl-alpha-D-glucosamine 1-phosphate (R05332, EC 2.3.1.157). Catalysed by bifunctional UDP-N-acetylglucosamine pyrophosphorylase / glucosamine-1-phosphate N-acetyltransferase: BW732_04240.
4. N-Acetyl-alpha-D-glucosamine 1-phosphate => UDP-N-acetyl-alpha-D-glucosamine. UTP + N-Acetyl-alpha-D-glucosamine 1-phosphate <=> Diphosphate + UDP-N-acetyl-alpha-D-glucosamine (R00416, EC 2.7.7.23). Catalysed by bifunctional UDP-N-acetylglucosamine pyrophosphorylase / glucosamine-1-phosphate N-acetyltransferase: BW732_04240.
5. UDP-N-acetyl-alpha-D-glucosamine => UDP-N-acetyl-3-(1-carboxyvinyl)-D-glucosamine. Phosphoenolpyruvate + UDP-N-acetyl-alpha-D-glucosamine <=> UDP-N-acetyl-3-(1-carboxyvinyl)-D-glucosamine + Orthophosphate (R00660, EC 2.5.1.7). Catalysed by UDP-N-acetylglucosamine 1-carboxyvinyltransferase: BW732_03065, BW732_09035.
6. UDP-N-acetyl-3-(1-carboxyvinyl)-D-glucosamine => UDP-N-acetylmuramate. UDP-N-acetylmuramate + NAD+ <=> UDP-N-acetyl-3-(1-carboxyvinyl)-D-glucosamine + NADH + H+ (R03191, EC 1.3.1.98). Catalysed by UDP-N-acetylmuramate dehydrogenase: BW732_04890. Alternatively: UDP-N-acetylmuramate + NADP+ <=> UDP-N-acetyl-3-(1-carboxyvinyl)-D-glucosamine + NADPH + H+ (R03192, EC 1.3.1.98). Catalysed by UDP-N-acetylmuramate dehydrogenase: BW732_04890.

## UDP-Glc biosynthesis, Glc => UDP-Glc (module M00549, complete in this genome)
1. alpha-D-Glucose => alpha-D-Glucose 6-phosphate. ATP + alpha-D-Glucose <=> ADP + alpha-D-Glucose 6-phosphate (R01786, EC 2.7.1.2). Catalysed by glucokinase: BW732_02350.
2. alpha-D-Glucose 6-phosphate <=> D-Glucose 1-phosphate. D-Glucose 1-phosphate <=> alpha-D-Glucose 6-phosphate (R00959, EC 5.4.2.2). Catalysed by phosphoglucomutase: BW732_01225.
3. D-Glucose 1-phosphate <=> UDP-glucose. UTP + D-Glucose 1-phosphate <=> Diphosphate + UDP-glucose (R00289, EC 2.7.7.9). Catalysed by UTP--glucose-1-phosphate uridylyltransferase: BW732_08865.

## UDP-Gal biosynthesis, Gal => UDP-Gal (module M00554, complete in this genome)
1. alpha-D-Galactose => alpha-D-Galactose 1-phosphate. ATP + alpha-D-Galactose <=> ADP + alpha-D-Galactose 1-phosphate (R01092, EC 2.7.1.6). Catalysed by galactokinase: BW732_08240.
2. alpha-D-Galactose 1-phosphate <=> UDP-alpha-D-galactose. UDP-glucose + alpha-D-Galactose 1-phosphate <=> D-Glucose 1-phosphate + UDP-alpha-D-galactose (R00955, EC 2.7.7.12). Catalysed by UDPglucose--hexose-1-phosphate uridylyltransferase: BW732_02190, BW732_08250.

## Further reactions
D-Fructose 6-phosphate <=> D-Mannose 6-phosphate. D-Mannose 6-phosphate <=> D-Fructose 6-phosphate (R00772, EC 5.3.1.8). Catalysed by mannose-6-phosphate isomerase: BW732_02075.
UDP-glucose <=> UDP-alpha-D-galactose (R00291, EC 5.1.3.2). Catalysed by UDP-glucose 4-epimerase: BW732_01915, BW732_02195, BW732_08245.
D-Glucosamine 6-phosphate => D-Fructose 6-phosphate. D-Glucosamine 6-phosphate + H2O <=> D-Fructose 6-phosphate + Ammonia (R00765, EC 3.5.99.6). Catalysed by glucosamine-6-phosphate deaminase: BW732_02225.
UDP-N-acetyl-alpha-D-glucosamine <=> UDP-N-acetyl-D-mannosamine (R00420, EC 5.1.3.14). Catalysed by UDP-N-acetylglucosamine 2-epimerase (non-hydrolysing): BW732_01910.
N-Acetyl-D-mannosamine 6-phosphate <=> N-Acetyl-D-glucosamine 6-phosphate. N-Acetyl-D-glucosamine 6-phosphate <=> N-Acetyl-D-mannosamine 6-phosphate (R02087, EC 5.1.3.9). Catalysed by N-acylglucosamine-6-phosphate 2-epimerase: BW732_03885.
N-Acetyl-D-glucosamine 6-phosphate => D-Glucosamine 6-phosphate. N-Acetyl-D-glucosamine 6-phosphate + H2O <=> D-Glucosamine 6-phosphate + Acetate (R02059, EC 3.5.1.25). Catalysed by N-acetylglucosamine-6-phosphate deacetylase: BW732_03580, BW732_03725.
N-Acetyl-D-glucosamine => N-Acetyl-D-glucosamine 6-phosphate. Protein N(pi)-phospho-L-histidine + N-Acetyl-D-glucosamine <=> Protein histidine + N-Acetyl-D-glucosamine 6-phosphate (R05199, EC 2.7.1.193). Catalysed by sugar PTS system EIIA component: BW732_02585.
N-Acetylmuramic acid 6-phosphate <=> N-Acetyl-D-glucosamine 6-phosphate. (R)-Lactate + N-Acetyl-D-glucosamine 6-phosphate <=> N-Acetylmuramic acid 6-phosphate + H2O (R08555, EC 4.2.1.126). Catalysed by N-acetylmuramic acid 6-phosphate etherase: BW732_08410.
N-Acetylmuramate => N-Acetylmuramic acid 6-phosphate. N-Acetylmuramate + Protein N(pi)-phospho-L-histidine <=> N-Acetylmuramic acid 6-phosphate + Protein histidine (R08559, EC 2.7.1.192). Catalysed by sugar PTS system EIIA component: BW732_02585.
alpha-D-Glucose 6-phosphate <=> beta-D-Fructose 6-phosphate (R02740, EC 5.3.1.9). Catalysed by glucose-6-phosphate isomerase: pgi (BW732_00825).
alpha-D-Glucose 6-phosphate <=> D-Fructose 6-phosphate (R13199, EC 5.3.1.9). Catalysed by glucose-6-phosphate isomerase: pgi.
D-Mannose => D-Mannose 6-phosphate. Protein N(pi)-phospho-L-histidine + D-Mannose <=> Protein histidine + D-Mannose 6-phosphate (R02630, EC 2.7.1.191). Catalysed by mannose PTS system EIIA component: BW732_00710; mannose PTS system EIIAB component: BW732_08335, BW732_08330; mannose PTS system EIIC component: BW732_08340, BW732_00720; mannose PTS system EIID component: BW732_08345, BW732_00715.
D-Fructose => D-Fructose 6-phosphate. ATP + D-Fructose <=> ADP + D-Fructose 6-phosphate (R00760, EC 2.7.1.4). Catalysed by fructokinase: BW732_09665.
D-Glucose => alpha-D-Glucose 6-phosphate. Protein N(pi)-phospho-L-histidine + D-Glucose <=> Protein histidine + alpha-D-Glucose 6-phosphate (R02738, EC 2.7.1.199). Catalysed by sugar PTS system EIIA component: BW732_02585; maltose/glucose PTS system EIICB component: BW732_08365; glucose PTS system EIICBA or EIICB component: BW732_09275.

## Compounds on the reference map, across all species
UDP-glucose; D-Glucose; UDP-N-acetyl-alpha-D-glucosamine; UDP-alpha-D-galactose; D-Fructose 6-phosphate; D-Fructose; GDP-mannose; D-Glucose 1-phosphate; CMP-N-acetylneuraminate; N-Acetyl-D-glucosamine; D-Mannose; UDP-glucuronate; D-Xylose; UDP-D-xylose; D-Glucuronate; UDP-N-acetyl-D-galactosamine; D-Arabinose; L-Arabinose; alpha-D-Glucose; N-Acetylneuraminate; D-Mannose 6-phosphate; GDP-L-fucose; D-Glucosamine; D-Galacturonate; D-Glucosamine 6-phosphate; N-Acetyl-D-glucosamine 6-phosphate; GDP-glucose; alpha-D-Galactose 1-phosphate; Chitin; ADP-glucose; CDP-glucose; UDP-D-galacturonate; D-Mannose 1-phosphate; N-Acetyl-D-mannosamine; alpha-D-Glucose 6-phosphate; Pectin; Chitosan; UDP-L-arabinose; GDP-D-mannuronate; alpha-D-Galactose; Ferricytochrome b5; Ferrocytochrome b5; L-Fucose; UDP-N-acetylmuramate; N-Acetyl-D-galactosamine; UDP-N-acetyl-D-mannosamine; CDP-4-dehydro-6-deoxy-D-glucose; GDP-4-dehydro-6-deoxy-D-mannose; UDP-apiose; Chitobiose; CDP-abequose; UDP-L-rhamnose; GDP-L-galactose; 1,4-beta-D-Xylan; Arabinan; N-Acetylmuramate; GDP-6-deoxy-D-talose; L-Fucose 1-phosphate; GDP-6-deoxy-D-mannose; N-Glycoloyl-neuraminate; CDP-3,6-dideoxy-D-glucose; CDP-3,6-dideoxy-D-mannose; CMP-N-glycoloylneuraminate; UDP-alpha-D-galactofuranose; beta-L-Arabinose 1-phosphate; 1-Phospho-alpha-D-galacturonate; UDP-4-dehydro-6-deoxy-D-glucose; N-Acetyl-D-mannosamine 6-phosphate; CDP-4-dehydro-3,6-dideoxy-D-glucose; N-Acetyl-alpha-D-glucosamine 1-phosphate; UDP-N-acetyl-2-amino-2-deoxy-D-glucuronate; UDP-2-acetamido-4-dehydro-2,6-dideoxyglucose; UDP-2-acetamido-4-amino-2,4,6-trideoxy-alpha-D-glucose; UDP-N-acetyl-3-(1-carboxyvinyl)-D-glucosamine; D-Glucuronate 1-phosphate; D-Glucosaminide; alpha-D-Glucosamine 1-phosphate; UDP-N-acetyl-D-mannosaminouronate; N-Acetylneuraminate 9-phosphate; D-Galactosamine 6-phosphate; UDP-6-sulfoquinovose; UDP-N-acetyl-D-galactosaminuronic acid; GDP-L-gulose; UDP-L-Ara4N; UDP-L-Ara4FN; UDP-L-Ara4O; Undecaprenyl phosphate alpha-L-Ara4FN; Undecaprenyl phosphate alpha-L-Ara4N; alpha-D-Arabinopyranose 1-phosphate; N-Acetylmuramic acid 6-phosphate; GDP-D-arabinopyranose; CDP-4-dehydro-3,6-dideoxy-D-glucose epimer; CDP-ascarylose; UDP-4-keto-rhamnose; N-Acetyl-alpha-D-galactosamine 1-phosphate; UDP-L-arabinofuranose; UDP-2,3-diacetamido-2,3-dideoxy-alpha-D-glucuronate; UDP-2,3-diacetamido-2,3-dideoxy-alpha-D-mannuronate; 1,6-Anhydro-N-acetyl-beta-muramate; UDP-2-acetamido-2,6-dideoxy-beta-L-arabino-hexos-4-ulose; UDP-4-amino-4,6-dideoxy-N-acetyl-beta-L-altrosamine; UDP-2,4-bis(acetamido)-2,4,6-trideoxy-beta-L-altropyranose; 2,4-Bis(acetamido)-2,4,6-trideoxy-beta-L-altropyranose; Pseudaminic acid; CMP-pseudaminic acid; UDP-N,N'-diacetylbacillosamine; UDP-2-acetamido-3-amino-2,3-dideoxy-alpha-D-glucuronate; UDP-2-acetamido-2-deoxy-alpha-D-ribo-hex-3-uluronate; N,N'-Diacetyllegionaminate; CMP-N,N'-diacetyllegionaminate; 2,4-Diacetamido-2,4,6-trideoxy-D-mannopyranose; GDP-4-amino-4,6-dideoxy-alpha-D-mannose; GDP-4-acetamido-4,6-dideoxy-alpha-D-mannose; 3-Deoxy-D-glycero-D-galacto-non-2-ulopyranosonate; N-Acetylmuramic acid alpha-1-phosphate; 3-Deoxy-D-glycero-D-galacto-non-2-ulopyranosonate 9-phosphate; CMP-3-deoxy-D-glycero-D-galacto-non-2-ulopyranosonate; alpha-D-Galactosamine 1-phosphate

## Modules complete in this genome
UDP-Glc biosynthesis, Glc => UDP-Glc (M00549)
UDP-Gal biosynthesis, Gal => UDP-Gal (M00554)
UDP-GlcNAc biosynthesis, prokaryotes, Fru-6P => UDP-GlcNAc (M00909)
UDP-MurNAc biosynthesis, Fru-6P => UDP-MurNAc (M00995)

## Related pathways
Glycolysis / Gluconeogenesis; Pentose and glucuronate interconversions; Fructose and mannose metabolism; Galactose metabolism; Starch and sucrose metabolism; Peptidoglycan biosynthesis
